A KEGG organism pathway
Organism: Enterococcus devriesei (Prokaryotes > Bacteria > Bacilli > Enterococcus)
Derived from the reference map by orthology, which does not show that the pathway is active here.
Only part of this genome's gene assignments is listed here.

## Genes
- ligA (AAEO79_07370): (GenBank) NAD-dependent DNA ligase LigA [K01972; EC 6.5.1.2]
- polA (AAEO79_07270): (GenBank) DNA polymerase I [K02335; EC 2.7.7.7]
- AAEO79_01520: ATP-dependent helicase [K03657; EC 5.6.2.4]
- pcrA (AAEO79_07375): (GenBank) DNA helicase PcrA [K03657; EC 5.6.2.4]
- helD (AAEO79_08485): (GenBank) RNA polymerase recycling motor HelD [K03657; EC 5.6.2.4]
- uvrA (AAEO79_07515): excinuclease ABC subunit A [K03701]
- uvrB (AAEO79_07520): excinuclease ABC subunit B [K03702]
- mfd (AAEO79_11655): (GenBank) transcription-repair coupling factor [K03723; EC 5.6.2.4]
- AAEO79_06925: ATP-dependent DNA helicase [K10844; EC 5.6.2.3]

Name of this pathway: Nucleotide excision repair - Enterococcus devriesei
KEGG pathway ede03420
Class: Genetic Information Processing > Replication and repair

Nucleotide excision repair (NER) is a mechanism to recognize and repair bulky DNA damage caused by compounds, environmental carcinogens, and exposure to UV-light. In humans hereditary defects in the NER pathway are linked to at least three diseases: xeroderma pigmentosum (XP), Cockayne syndrome (CS), and trichothiodystrophy (TTD). The repair of damaged DNA involves at least 30 polypeptides within two different sub-pathways of NER known as transcription-coupled repair (TCR-NER) and global genome repair (GGR-NER). TCR refers to the expedited repair of lesions located in the actively transcribed strand of genes by RNA polymerase II (RNAP II). In GGR-NER the first step of damage recognition involves XPC-hHR23B complex together with XPE complex (in prokaryotes, uvrAB complex). The following steps of GGR-NER and TCR-NER are similar.
